MapMan bin: Solute transport > carrier-mediated transport > APC superfamily > AAAP family > amino acid transporter (ANT)
Species: Zostera marina
Database: MapMan bin assignment (PLAZA 5.0)
Identifier: 24.2.3.4.4
Parent bin: Solute transport > carrier-mediated transport > APC superfamily > AAAP family

Genes assigned to this bin (2):
- Zosma05g21120
- Zosma03g27910
